# Multi-process regulation > circadian clock system > evening element regulation > Evening Complex (EC) > component ELF4

Organism: Sequoiadendron giganteum
Source: MapMan bin assignment (PLAZA 5.0)

Genes assigned to this bin (3):
- SEGI_02436
- SEGI_17460
- SEGI_20948

Identifier: 27.1.6.3.3
Parent bin: Multi-process regulation > circadian clock system > evening element regulation > Evening Complex (EC)
